GMP biosynthesis in Rheinheimera riviphila

Class: Purine metabolism. Proteins placed by automatic annotation (unreviewed entries).

Sub-pathway: GMP from XMP (L-Gln route)
Step 1 of 1: GMP synthase (glutamine-hydrolyzing) (EC 6.3.5.2). Genes: guaA (EOE67_00950, A0A437R549)
  XMP + L-glutamine + ATP + H2O = GMP + L-glutamate + AMP + diphosphate + 2 H(+) [RHEA:11680]
